Organism: Lentzea fradiae. Proteins placed by automatic annotation (unreviewed entries).

Sub-pathway: prephenate from chorismate
Step 1 of 1: chorismate mutase (EC 5.4.99.5). Genes: SAMN05216553_10549 (A0A1G7R122)
  chorismate = prephenate [RHEA:13897]

Pathway: prephenate biosynthesis (metabolic intermediate biosynthesis) in Lentzea fradiae.
